A KEGG organism pathway
Organism: Sphingobacterium oryzagri (Prokaryotes > Bacteria > Bacteroidota > Sphingobacterium)
Derived from the reference map by orthology, which does not show that the pathway is active here.
Only part of this genome's gene assignments is listed here.

[Interactions and regulation (reference wiring, genes placed by orthology)]
- Orthophosphate is linked to the complex of pstC + PQ465_10055 [pstS] (relation type not given).
- Molybdate is linked to modA (relation type not given).
- Lipopolysaccharide is linked to PQ465_16850 [lptF] (relation type not given).
- D-Methionine is linked to the complex of metI + metQ (relation type not given).
- D-Glucose/L-Arabinose is linked to PQ465_02350 [glcV] (relation type not given).

[Genes]
- modA (PQ465_10925): molybdate transport system substrate-binding protein [K02020]
- pstC (PQ465_10060): phosphate transport system permease protein [K02037]
- pstC (PQ465_14060): phosphate transport system permease protein [K02037]
- PQ465_10055: PstS family phosphate ABC transporter substrate-binding protein [K02040]
- metI (PQ465_07320): D-methionine transport system permease protein [K02072]
- metQ (PQ465_07315): D-methionine transport system substrate-binding protein [K02073]
- PQ465_16850: LptF/LptG family permease [K07091]
- PQ465_09935: ATP-binding cassette domain-containing protein [K09812]
- PQ465_02350: glucose/arabinose transport system ATP-binding protein [K10199]
- PQ465_03670: peptidase domain-containing ABC transporter [K20344]

This pathway is ABC transporters - Sphingobacterium oryzagri.
KEGG pathway sop02010
Class: Environmental Information Processing > Membrane transport
